# Protein biosynthesis > mRNA quality control > NGD No-Go Decay > DOM34-HBS1 aberrant mRNA detection complex

Organism: Cardamine hirsuta
Source: MapMan bin assignment (PLAZA 5.0)

Protein biosynthesis > mRNA quality control > NGD No-Go Decay > DOM34-HBS1 aberrant mRNA detection complex > component DOM34/LML1 (2):
CARHR235350 CARHR168750

Protein biosynthesis > mRNA quality control > NGD No-Go Decay > DOM34-HBS1 aberrant mRNA detection complex > GTPase component HBS1/SPL33/SKI7 (1):
CARHR202670

Identifier: 17.3.3.1
Parent bin: Protein biosynthesis > mRNA quality control > NGD No-Go Decay
Child terms with annotated genes: Protein biosynthesis > mRNA quality control > NGD No-Go Decay > DOM34-HBS1 aberrant mRNA detection complex > component DOM34/LML1 (2); Protein biosynthesis > mRNA quality control > NGD No-Go Decay > DOM34-HBS1 aberrant mRNA detection complex > GTPase component HBS1/SPL33/SKI7 (1)
